Alanine, aspartate and glutamate metabolism - Theropithecus gelada (gelada)
KEGG pathway tge00250
Organism: Theropithecus gelada (gelada) (Eukaryotes > Animals > Mammals > Primates)
Genes are placed on KEGG's reference pathway by orthology. The organism may not use every step.
Class: Metabolism > Amino acid metabolism

GABA (gamma-Aminobutyrate) shunt (module M00027, complete in this genome)
Step 1: L-Glutamate => 4-Aminobutanoate. L-Glutamate <=> 4-Aminobutanoate + CO2 (R00261, EC 4.1.1.15). Catalysed by glutamate decarboxylase: GAD1 (112636168), GAD2 (112631453).
Step 2: 4-Aminobutanoate <=> Succinate semialdehyde. 4-Aminobutanoate + 2-Oxoglutarate <=> Succinate semialdehyde + L-Glutamate (R01648, EC 2.6.1.19). Catalysed by 4-aminobutyrate aminotransferase / (S)-3-amino-2-methylpropionate transaminase: ABAT (112613761).
Step 3: Succinate semialdehyde => Succinate. Succinate semialdehyde + NAD+ + H2O <=> Succinate + NADH + H+ (R00713, EC 1.2.1.24). Catalysed by succinate-semialdehyde dehydrogenase: ALDH5A1 (112622304).

Further reactions
  L-Glutamate <=> Ammonia + 2-Oxoglutarate. L-Glutamate + NAD+ + H2O <=> 2-Oxoglutarate + Ammonia + NADH + H+ (R00243, EC 1.4.1.3). Catalysed by glutamate dehydrogenase (NAD(P)+): 112636542, GLUD1 (112631320).
  L-Glutamate <=> Ammonia + 2-Oxoglutarate. L-Glutamate + NADP+ + H2O <=> 2-Oxoglutarate + Ammonia + NADPH + H+ (R00248, EC 1.4.1.3). Catalysed by glutamate dehydrogenase (NAD(P)+): 112636542, GLUD1.
  L-Glutamate => L-Glutamine. ATP + L-Glutamate + Ammonia <=> ADP + Orthophosphate + L-Glutamine (R00253, EC 6.3.1.2). Catalysed by glutamine synthetase: GLUL (112632665).
  L-Glutamine => Ammonia + L-Glutamate. L-Glutamine + H2O <=> L-Glutamate + Ammonia (R00256, EC 3.5.1.2, 6.3.5.5). Catalysed by glutaminase: GLS (112635951), GLS2 (112634835); carbamoyl-phosphate synthase / aspartate carbamoyltransferase / dihydroorotase: CAD (112605411).
  Ammonia => Carbamoyl phosphate. 2 ATP + Ammonia + CO2 + H2O <=> 2 ADP + Orthophosphate + Carbamoyl phosphate (R00149, EC 6.3.4.16). Catalysed by carbamoyl-phosphate synthase (ammonia): CPS1 (112636758).
  L-Glutamine => Carbamoyl phosphate. 2 ATP + L-Glutamine + HCO3- + H2O <=> 2 ADP + Orthophosphate + L-Glutamate + Carbamoyl phosphate (R00575, EC 6.3.5.5). Catalysed by carbamoyl-phosphate synthase / aspartate carbamoyltransferase / dihydroorotase: CAD.
  L-Glutamine => D-Glucosamine 6-phosphate. L-Glutamine + D-Fructose 6-phosphate <=> L-Glutamate + D-Glucosamine 6-phosphate (R00768, EC 2.6.1.16). Catalysed by glutamine---fructose-6-phosphate transaminase (isomerizing): GFPT1 (112604648), GFPT2 (112626721).
  L-Glutamine => 5-Phosphoribosylamine. 5-Phosphoribosylamine + Diphosphate + L-Glutamate <=> L-Glutamine + 5-Phospho-alpha-D-ribose 1-diphosphate + H2O (R01072, EC 2.4.2.14). Catalysed by amidophosphoribosyltransferase: PPAT (112625130).
  (S)-1-Pyrroline-5-carboxylate <=> L-Glutamate. (S)-1-Pyrroline-5-carboxylate + NAD+ + 2 H2O <=> L-Glutamate + NADH + H+ (R00707, EC 1.2.1.88). Catalysed by 1-pyrroline-5-carboxylate dehydrogenase: ALDH4A1 (112622497).
  (S)-1-Pyrroline-5-carboxylate <=> L-Glutamate. (S)-1-Pyrroline-5-carboxylate + NADP+ + 2 H2O <=> L-Glutamate + NADPH + H+ (R00708, EC 1.2.1.88). Catalysed by 1-pyrroline-5-carboxylate dehydrogenase: ALDH4A1.
  Citrate => beta-Citryl-L-glutamate. ATP + Citrate + L-Glutamate <=> ADP + Orthophosphate + beta-Citryl-L-glutamate (R10677, EC 6.3.1.17). Catalysed by beta-citrylglutamate/N-acetylaspartylglutamate synthase: RIMKLB (112635206).
  L-Alanine <=> Pyruvate. L-Alanine + 2-Oxoglutarate <=> Pyruvate + L-Glutamate (R00258, EC 2.6.1.2). Catalysed by alanine transaminase: GPT2 (112614453), GPT (112630381).
  L-Alanine => Pyruvate. L-Alanine + Glyoxylate <=> Pyruvate + Glycine (R00369, EC 2.6.1.44). Catalysed by alanine-glyoxylate transaminase / (R)-3-amino-2-methylpropionate-pyruvate transaminase: AGXT2 (112626357); alanine-glyoxylate transaminase / serine-glyoxylate transaminase / serine-pyruvate transaminase: AGXT (112636238).
  L-Aspartate <=> Oxaloacetate. L-Aspartate + 2-Oxoglutarate <=> Oxaloacetate + L-Glutamate (R00355, EC 2.6.1.1). Catalysed by aspartate aminotransferase, cytoplasmic: GOT1L1 (112630527), GOT1 (112631144); aspartate aminotransferase, mitochondrial: GOT2 (112614332).
  L-Aspartate => Oxaloacetate. L-Aspartate + H2O + Oxygen <=> Oxaloacetate + Ammonia + Hydrogen peroxide (R00357, EC 1.4.3.2). Catalysed by L-amino-acid oxidase: IL4I1 (112612627).
  D-Aspartate => Oxaloacetate. D-Aspartate + H2O + Oxygen <=> Oxaloacetate + Ammonia + Hydrogen peroxide (R00359, EC 1.4.3.1). Catalysed by D-aspartate oxidase: DDO (112623048).
  L-Asparagine => L-Aspartate. L-Asparagine + H2O <=> L-Aspartate + Ammonia (R00485, EC 3.5.1.1). Catalysed by L-asparaginase / beta-aspartyl-peptidase: ASRGL1 (112606791).
  L-Aspartate => N-Acetyl-L-aspartate. Acetyl-CoA + L-Aspartate <=> CoA + N-Acetyl-L-aspartate (R00487, EC 2.3.1.17). Catalysed by aspartate N-acetyltransferase: ASPNAT (112624793).
  N-Acetyl-L-aspartate => L-Aspartate. N-Acetyl-L-aspartate + H2O <=> Acetate + L-Aspartate (R00488, EC 3.5.1.15). Catalysed by aspartoacylase: ASPA (112609805).
  L-Aspartate <=> L-Asparagine. ATP + L-Aspartate + L-Glutamine + H2O <=> AMP + Diphosphate + L-Asparagine + L-Glutamate (R00578, EC 6.3.5.4). Catalysed by asparagine synthase (glutamine-hydrolysing): ASNS (112620292).
  L-Aspartate => N6-(1,2-Dicarboxyethyl)-AMP. GTP + IMP + L-Aspartate <=> GDP + Orthophosphate + N6-(1,2-Dicarboxyethyl)-AMP (R01135, EC 6.3.4.4). Catalysed by adenylosuccinate synthase: ADSS1 (112628546), ADSS2 (112626338).
  N6-(1,2-Dicarboxyethyl)-AMP => Fumarate. N6-(1,2-Dicarboxyethyl)-AMP <=> Fumarate + AMP (R01083, EC 4.3.2.2). Catalysed by adenylosuccinate lyase: ADSL (112633437).
  L-Aspartate => N-Carbamoyl-L-aspartate. Carbamoyl phosphate + L-Aspartate <=> Orthophosphate + N-Carbamoyl-L-aspartate (R01397, EC 2.1.3.2). Catalysed by carbamoyl-phosphate synthase / aspartate carbamoyltransferase / dihydroorotase: CAD.
  L-Aspartate => N-(L-Arginino)succinate. ATP + L-Citrulline + L-Aspartate <=> AMP + Diphosphate + N-(L-Arginino)succinate (R01954, EC 6.3.4.5). Catalysed by argininosuccinate synthase: ASS1 (112607884).
  N-(L-Arginino)succinate => Fumarate. N-(L-Arginino)succinate <=> Fumarate + L-Arginine (R01086, EC 4.3.2.1). Catalysed by argininosuccinate lyase: ASL (112620248).
  N-Acetyl-L-aspartate => N-Acetylaspartylglutamate. ATP + N-Acetyl-L-aspartate + L-Glutamate <=> ADP + Orthophosphate + N-Acetylaspartylglutamate (R10678, EC 6.3.2.41, 6.3.2.42). Catalysed by beta-citrylglutamate/N-acetylaspartylglutamate synthase: RIMKLB; N-acetylaspartylglutamate/N-acetylaspartylglutamylglutamate synthase: RIMKLA (112631615).
  N-Acetylaspartylglutamate => N-Acetyl-L-aspartate. N-Acetylaspartylglutamate + H2O <=> N-Acetyl-L-aspartate + L-Glutamate (R10687, EC 3.4.17.21). Catalysed by glutamate carboxypeptidase II (folate hydrolase 1): FOLH1 (112606075).
  N-Acetylaspartylglutamate => N-Acetylaspartylglutamylglutamate. ATP + N-Acetylaspartylglutamate + L-Glutamate <=> ADP + Orthophosphate + N-Acetylaspartylglutamylglutamate (R10693, EC 6.3.2.42). Catalysed by N-acetylaspartylglutamate/N-acetylaspartylglutamylglutamate synthase: RIMKLA.
  N-Acetylaspartylglutamylglutamate => N-Acetylaspartylglutamate. N-Acetylaspartylglutamylglutamate + H2O <=> N-Acetylaspartylglutamate + L-Glutamate (R10688, EC 3.4.17.21). Catalysed by glutamate carboxypeptidase II (folate hydrolase 1): FOLH1.

Compounds on the reference map, across all species
Ammonia; Pyruvate; L-Glutamate; 2-Oxoglutarate; Oxaloacetate; L-Alanine; Succinate; L-Aspartate; L-Glutamine; Fumarate; L-Asparagine; Citrate; Carbamoyl phosphate; Succinate semialdehyde; 4-Aminobutanoate; D-Glucosamine 6-phosphate; D-Aspartate; N-Carbamoyl-L-aspartate; 2-Oxoglutaramate; N-Acetyl-L-aspartate; 2-Oxosuccinamate; 5-Phosphoribosylamine; N-(L-Arginino)succinate; N6-(1,2-Dicarboxyethyl)-AMP; (S)-1-Pyrroline-5-carboxylate; N-Acetylaspartylglutamate; beta-Citryl-L-glutamate; N-Acetylaspartylglutamylglutamate

Modules complete in this genome
  GABA (gamma-Aminobutyrate) shunt (M00027)

Related pathways
  Glycolysis / Gluconeogenesis; Citrate cycle (TCA cycle); Arginine biosynthesis; Purine metabolism; Pyrimidine metabolism; Glycine, serine and threonine metabolism; Arginine and proline metabolism; Histidine metabolism; beta-Alanine metabolism; D-Amino acid metabolism; Glutathione metabolism; Amino sugar and nucleotide sugar metabolism; Pyruvate metabolism; Glyoxylate and dicarboxylate metabolism; Butanoate metabolism; Nicotinate and nicotinamide metabolism; Pantothenate and CoA biosynthesis; Porphyrin metabolism; Nitrogen metabolism
